# Carbohydrate metabolism > starch metabolism > granule initiation

Organism: Trochodendron aralioides
Source: MapMan bin assignment (PLAZA 5.0)

Carbohydrate metabolism > starch metabolism > granule initiation > initiation factor (PTST2) (2):
TAR374G0997, TAR622G1188

Carbohydrate metabolism > starch metabolism > granule initiation > initiation factor (PTST3) (1):
- TAR633G2546

Carbohydrate metabolism > starch metabolism > granule initiation > initiation factor (MRC/PII1) (2):
- TAR625G1222
- TAR636G3563

Carbohydrate metabolism > starch metabolism > granule initiation > initiation factor (MFP1) (3):
- TAR624G1258
- TAR626G0806
- TAR636G1625

Identifier: 3.2.1
Parent bin: Carbohydrate metabolism > starch metabolism
Child terms with annotated genes: Carbohydrate metabolism > starch metabolism > granule initiation > initiation factor (PTST2) (2); Carbohydrate metabolism > starch metabolism > granule initiation > initiation factor (PTST3) (1); Carbohydrate metabolism > starch metabolism > granule initiation > initiation factor (MRC/PII1) (2); Carbohydrate metabolism > starch metabolism > granule initiation > initiation factor (MFP1) (3)
